Myo-inositol biosynthesis in Rhinopomastus cyanomelas

Class: Polyol metabolism. Proteins placed by automatic annotation (unreviewed entries).

Sub-pathway: myo-inositol from D-glucose 6-phosphate
Step 1 of 2: inositol-3-phosphate synthase (EC 5.5.1.4). Genes: Isyna1a (RHICYA_R15441, A0A7L1MYN8)
  D-glucose 6-phosphate = 1D-myo-inositol 3-phosphate [RHEA:10716]
Step 2 of 2: inositol-phosphate phosphatase (EC 3.1.3.25). Genes: Impa2 (RHICYA_R09590, A0A7L1NWL3)
  a myo-inositol phosphate + H2O = myo-inositol + phosphate [RHEA:24056]

Not placed at a step:
Other members. Genes: Impa1 (RHICYA_R05267, A0A7L1NKF9)
